Coenzyme A biosynthesis in Proteiniclasticum ruminis

Class: Cofactor biosynthesis. Proteins placed by automatic annotation (unreviewed entries).

Sub-pathway: CoA from (R)-pantothenate
Step 1 of 5: pantothenate kinase (EC 2.7.1.33). Genes: coaX (SAMN04488695_103209, A0A1I5AVV4)
  (R)-pantothenate + ATP = (R)-4'-phosphopantothenate + ADP + H(+) [RHEA:16373]
Step 3 of 5: phosphopantothenoylcysteine decarboxylase (EC 4.1.1.36); phosphopantothenate--cysteine ligase (CTP) (EC 6.3.2.5). Genes: coaBC (SAMN04488695_101596, A0A1I4YI88)
  N-[(R)-4-phosphopantothenoyl]-L-cysteine + H(+) = (R)-4'-phosphopantetheine + CO2 [RHEA:16793]
  (R)-4'-phosphopantothenate + L-cysteine + CTP = N-[(R)-4-phosphopantothenoyl]-L-cysteine + CMP + diphosphate + H(+) [RHEA:19397]
Step 4 of 5: pantetheine-phosphate adenylyltransferase (EC 2.7.7.3). Genes: coaD (SAMN04488695_101572, A0A1I4YFM7)
  (R)-4'-phosphopantetheine + ATP + H(+) = 3'-dephospho-CoA + diphosphate [RHEA:19801]
Step 5 of 5: dephospho-CoA kinase (EC 2.7.1.24). Genes: coaE (SAMN04488695_102212, A0A1I4ZXN3)
  3'-dephospho-CoA + ATP = ADP + CoA + H(+) [RHEA:18245]
